A KEGG organism pathway
Organism: Bartonella sp. 1-1C (Prokaryotes > Bacteria > Alphaproteobacteria > Bartonella)
Genes are placed on KEGG's reference pathway by orthology. The organism may not use every step.

Interactions and regulation (reference wiring, genes placed by orthology):
  Potassium cation is linked to B11Cv2_009930 [envZ] (relation type not given).
  B11Cv2_009930 [envZ] activates B11Cv2_009920 [ompR] by phosphorylation.
  Nitrogen is linked to B11Cv2_007440 [ntrY] (relation type not given).
  B11Cv2_007440 [ntrY] activates B11Cv2_007430 [ntrX] by phosphorylation.
  B11Cv2_013540 [chvG] activates B11Cv2_013550 [chvI] by phosphorylation.
  B11Cv2_006480 [divK] activates B11Cv2_009330 [pleC].
  B11Cv2_006480 [divK] indirectly inhibits B11Cv2_006570 [cckA].
  B11Cv2_006570 [cckA] activates B11Cv2_010230 [chpT] by phosphorylation.
  B11Cv2_010230 [chpT] inhibits B11Cv2_005090 [cpdR] by phosphorylation.
  B11Cv2_010230 [chpT] activates B11Cv2_010220 [ctrA] by phosphorylation.

Genes:
  B11Cv2_000550: phosphate ABC transporter substrate-binding protein, PhoT family [K02040]
  B11Cv2_009930: two-component system, OmpR family, osmolarity sensor histidine kinase EnvZ [K07638; EC 2.7.13.3]
  B11Cv2_009920: two-component system, OmpR family, phosphate regulon response regulator OmpR [K07659]
  B11Cv2_003130: serine protease Do [K04771; EC 3.4.21.107]
  B11Cv2_009380: serine protease Do [K04771; EC 3.4.21.107]
  B11Cv2_010430: flagellin [K02406]
  B11Cv2_008740: chemotaxis protein MotA [K02556]
  B11Cv2_005240: cytochrome c oxidase assembly protein subunit 15 [K02259; EC 1.17.99.9]
  B11Cv2_000010: chromosomal replication initiator protein DnaA [K02313]
  B11Cv2_013540: two-component system, OmpR family, sensor histidine kinase ChvG [K14980; EC 2.7.13.3]
  B11Cv2_013550: transcriptional regulator [K14981]
  B11Cv2_007060: nitrogen regulatory protein P-II family [K04751]
  B11Cv2_001340: L-glutamine synthetase [K01915; EC 6.3.1.2]
  B11Cv2_007070: L-glutamine synthetase [K01915; EC 6.3.1.2]
  B11Cv2_007440: PAS/PAC sensor signal transduction histidine kinase [K13598; EC 2.7.13.3]
  B11Cv2_007430: two-component system, NtrC family, nitrogen regulation response regulator NtrX [K13599]
  B11Cv2_009330: two-component system, cell cycle sensor histidine kinase PleC [K07716; EC 2.7.13.3]
  B11Cv2_006480: two-component system, cell cycle response regulator DivK [K11443]
  B11Cv2_006570: cell cycle control histidine kinase CckA [K13587; EC 2.7.13.3]
  B11Cv2_010230: histidine phosphotransferase ChpT [K13588]
  B11Cv2_010220: cell cycle transcriptional regulator CtrA [K13584]
  B11Cv2_005090: two-component system, cell cycle response regulator CpdR [K13589]
  B11Cv2_004070: amino acid ABC transporter ATP-binding protein, PAAT family/L-glutamate ABC transporter ATP-bindingprotein/L-aspartate ABC transporter ATP-binding protein [K10004; EC 7.4.2.1]
  B11Cv2_004080: amino acid ABC transporter membrane protein 2, PAAT family [K10002]
  B11Cv2_004090: amino acid ABC transporter membrane protein 1, PAAT family [K10003]
  B11Cv2_004100: amino acid ABC transporter substrate-binding protein, PAAT family [K10001]
  B11Cv2_000480: cytochrome c [K08738]
  B11Cv2_004040: outer membrane protein [K12340]

The pathway described above: Two-component system - Bartonella sp. 1-1C
KEGG pathway baro02020
Class: Environmental Information Processing > Signal transduction

Two-component signal transduction systems enable bacteria to sense, respond, and adapt to changes in their environment or in their intracellular state. Each two-component system consists of a sensor protein-histidine kinase (HK) and a response regulator (RR). In the prototypical two-component pathway, the sensor HK phosphorylates its own conserved His residue in response to a signal(s) in the environment. Subsequently, the phosphoryl group of HK is transferred onto a specific Asp residue on the RR. The activated RR can then effect changes in cellular physiology, often by regulating gene expression. Two-component pathways thus often enable cells to sense and respond to stimuli by inducing changes in transcription.
